One subsystem of EMBL GEMs Proteiniborus ethanoligenes DSM 21650, a genome-scale metabolic model of Proteiniborus ethanoligenes DSM 21650: 4 reactions and 1 gene.
The model file names no subsystems; reactions are grouped by the subsystem or pathway that their identifiers have in BiGG, VMH, KEGG or MetaCyc, so a group may be only a fragment of its pathway.

1. Phenylacetate-CoA ligase (hydroxyphenylacetate), EC 6.2.1.-
   ATP + CoA + 4-Hydroxyphenylacetate -> AMP + Diphosphate + 4 Hydroxyphenylacetyl CoA C29H42N7O18P3S  (cytosol)

2. Phenylacetate-CoA ligase (indoleacetate)
   ATP + CoA + Indole 3 acetate -> AMP + Diphosphate + S-2-(indol-3-yl)acetyl-CoA  (cytosol)

3. Pyridoxal-5-phosphate synthase
   Glyceraldehyde 3-phosphate + L-Glutamine + Alpha-D-Ribose 5-phosphate -> L-Glutamate + H+ + 3 H2O + Phosphate + Pyridoxal 5'-phosphate  (cytosol)

4. Ornithine transacetylase, EC 2.3.1.35
   N2-Acetyl-L-ornithine + L-Glutamate <-> N-Acetyl-L-glutamate + Ornithine  (cytosol)
   Genes: WP_091729272.1

Subsystem: Amino Acid Metabolism